EMBL GEMs Thermodesulfovibrio yellowstonii DSM 11347: Glycolysis / Gluconeogenesis
Organism: Thermodesulfovibrio yellowstonii DSM 11347
18 reactions and 21 genes.
The model file names no subsystems; reactions are grouped by the subsystem or pathway that their identifiers have in BiGG, VMH, KEGG or MetaCyc, so a group may be only a fragment of its pathway.

reaction | equation | compartment | EC | gene rule | PMID
ALCD2y: Alcohol dehydrogenase (ethanol, NADP) | Ethanol + Nicotinamide adenine dinucleotide phosphate <-> Acetaldehyde + H+ + Nicotinamide adenine dinucleotide phosphate - reduced | cytosol | 1.1.1.1, 1.1.1.184, 1.1.1.2 | YP_002248536.1 | -
ENO: Enolase | D-Glycerate 2-phosphate <-> H2O + Phosphoenolpyruvate | cytosol | 4.2.1.11 | YP_002248833.1 | -
PYK: Pyruvate kinase | ADP + H+ + Phosphoenolpyruvate -> ATP + Pyruvate | cytosol | 2.7.1.40 | YP_002248521.1 | -
PPS: Phosphoenolpyruvate synthase | ATP + H2O + Pyruvate -> AMP + 2 H+ + Phosphoenolpyruvate + Phosphate | cytosol | 2.7.9.2 | YP_002248568.1 | -
HEX1: Hexokinase (D-glucose:ATP) | ATP + D-Glucose -> ADP + D-Glucose 6-phosphate + H+ | cytosol | 2.7.1.2 | YP_002247952.1 | -
PGI: Glucose-6-phosphate isomerase | D-Glucose 6-phosphate <-> D-Fructose 6-phosphate | cytosol | 5.3.1.9 | YP_002248003.1 | -
PFK_ppi: Phosphofructokinase (ppi-dependent | D-Fructose 6-phosphate + Diphosphate -> D-Fructose 1,6-bisphosphate + H+ + Phosphate | cytosol | 2.7.1.90 | YP_002249738.1 | -
FBP: Fructose-bisphosphatase | D-Fructose 1,6-bisphosphate + H2O -> D-Fructose 6-phosphate + Phosphate | cytosol | 3.1.3.11 | YP_002248223.1 | -
PGM: Phosphoglycerate mutase | D-Glycerate 2-phosphate <-> 3-Phospho-D-glycerate | cytosol | 5.4.2.12 | YP_002248522.1 or YP_002249077.1 or YP_002249473.1 | -
PGK: Phosphoglycerate kinase | 3-Phospho-D-glycerate + ATP <-> 3-Phospho-D-glyceroyl phosphate + ADP | cytosol | 2.7.2.3 | YP_002248096.1 | -
GAPD: Glyceraldehyde-3-phosphate dehydrogenase | Glyceraldehyde 3-phosphate + Nicotinamide adenine dinucleotide + Phosphate <-> 3-Phospho-D-glyceroyl phosphate + H+ + Nicotinamide adenine dinucleotide - reduced | cytosol | 1.2.1.59 | YP_002248097.1 or YP_002249017.1 | -
GAPDi_nadp: Glyceraldehyde-3-phosphate dehydrogenase (NAD(P)+) (phosphorylating) | 3-Phospho-D-glyceroyl phosphate + H+ + Nicotinamide adenine dinucleotide phosphate - reduced -> Glyceraldehyde 3-phosphate + Nicotinamide adenine dinucleotide phosphate + Phosphate | cytosol | 1.2.1.59 | YP_002249017.1 | -
TPI: Triose-phosphate isomerase | Dihydroxyacetone phosphate <-> Glyceraldehyde 3-phosphate | cytosol | 5.3.1.1 | YP_002248096.1 or YP_002248968.1 | -
GLBRAN2: 1,4-alpha-glucan branching enzyme (glycogen -> bglycogen) | Glycogen -> Branching glycogen | cytosol | 2.4.1.18 | YP_002247933.1 | -
GLDBRAN2: Glycogen debranching enzyme (bglycogen -> glycogen) | Branching glycogen -> Glycogen | cytosol | 2.4.1.18 | - | -
GLCP: Glycogen phosphorylase | Glycogen + Phosphate -> D-Glucose 1-phosphate | cytosol | - | YP_002247933.1 or YP_002249073.1 | -
GLGC: Glucose-1-phosphate adenylyltransferase | ATP + D-Glucose 1-phosphate + H+ -> ADPglucose + Diphosphate | cytosol | 2.7.7.27 | YP_002248219.1 or YP_002248699.1 | -
GLCS1: Glycogen synthase (ADPGlc) | ADPglucose -> ADP + Glycogen + H+ | cytosol | 2.4.1.21 | YP_002248276.1 or YP_002249289.1 | -